# Selenocompound metabolism - Pseudomonas alabamensis USDA-ARS-USMARC-56711
KEGG pathway pass00450
Organism: Pseudomonas alabamensis USDA-ARS-USMARC-56711
Derived from the reference map by orthology, which does not show that the pathway is active here.
Only part of this genome's gene assignments is listed here.
Class: Metabolism > Metabolism of other amino acids

Reactions
  Selenate => Adenylyl selenate. ATP + Selenate <=> Diphosphate + Adenylyl selenate (R04929, EC 2.7.7.4). Catalysed by sulfate adenylyltransferase subunit 2: APT63_16635.
